Pathway: Glycosphingolipid biosynthesis - globo and isoglobo series - Stegodyphus dumicola
KEGG pathway sdm00603
Organism: Stegodyphus dumicola (Eukaryotes > Animals > other Arthropods > Chelicerates)
The steps and any description are KEGG's general ones. This genome's genes are matched to them by orthology.
Class: Metabolism > Glycan biosynthesis and metabolism

Reactions
  Lactosylceramide => Globotriaosylceramide. UDP-D-galactose + Lactosylceramide <=> UDP + Globotriaosylceramide (R05960, EC 2.4.1.228). Catalysed by lactosylceramide 4-alpha-galactosyltransferase: 118194672.
  Globoside => Globotriaosylceramide. H2O + Globoside <=> N-Acetyl-D-galactosamine + Globotriaosylceramide (R05963, EC 3.2.1.52). Catalysed by hexosaminidase: 118196066, 118199009.
  Globoside => Galactosylgloboside. UDP-D-galactose + Globoside <=> UDP + Galactosylgloboside (R05964, EC 2.4.1.-). Catalysed by beta-1,3-galactosyltransferase 5: 118181042.
  Galactosylgloboside => Globo-H. GDP-L-fucose + Galactosylgloboside <=> GDP + Globo-H (R05968, EC 2.4.1.69). Catalysed by galactoside 2-L-fucosyltransferase 1/2: 118190819.
  Forssman antigen => Globoside. H2O + Forssman antigen <=> N-Acetyl-D-galactosamine + Globoside (R05966, EC 3.2.1.49). Catalysed by alpha-N-acetylgalactosaminidase: 118202592, 118192968, 118184115.
  Globoside => IV4-alpha-Gal-Gb4Cer. UDP-D-galactose + Globoside <=> UDP + IV4-alpha-Gal-Gb4Cer (R11376, EC 2.4.1.228). Catalysed by lactosylceramide 4-alpha-galactosyltransferase: 118194672.
  NORint => NOR2 antigen. UDP-D-galactose + NORint <=> UDP + NOR2 antigen (R11377, EC 2.4.1.228). Catalysed by lactosylceramide 4-alpha-galactosyltransferase: 118194672.
